A KEGG organism pathway
Organism: Loxodonta africana (African savanna elephant) (Eukaryotes > Animals > Mammals > Proboscidea)
Projected from a reference pathway through KEGG orthologs, so not all of it need apply to this organism.

## Interactions and regulation (reference wiring, genes placed by orthology)
- STK11 activates PRKAA1/PRKAA2.
- PRKAA1/PRKAA2 activates the complex of TSC2 + TSC1.
- The complex of TSC2 + TSC1 inhibits RHEB.
- RHEB activates the complex of RPTOR + MTOR + MLST8.
- The complex of RPTOR + MTOR + MLST8 inhibits EIF4EBP1 by phosphorylation.
- EIF4EBP1 inhibits EIF4E/EIF4E1B/EIF4E2.
- AMP activates PRKAA1/PRKAA2.
- DDIT4 indirectly activates the complex of TSC2 + TSC1.
- MTOR activates RPS6KB1/RPS6KB2 by phosphorylation.
- RPS6KB1/RPS6KB2 activates EIF4B and RPS6 by phosphorylation.
- EGF group (EGF, TGFA, EREG, AREG, FGF1, FGF2, FGF5, FGF20, FGF18, FGF16, FGF8, FGF10, FGF4, FGF6, FGF22, FGF9, FGF7, FGF17, FGF21, FGF23, NGF, BDNF, NTF3, NTF4, INS, IGF1, IGF2, PDGFB, PDGFD, PDGFC, CSF1, KITLG, FLT3LG, VEGFA, VEGFB, PGF, VEGFC, VEGFD, HGF, ANGPT1, ANGPT2, ANGPT4, EFNA4, EFNA3, EFNA1, EFNA5, GDNF, NRTN, ARTN, PSPN, 100665171 [PSPN]) activates EGFR group (EGFR, ERBB2, ERBB3, ERBB4, FGFR1, FGFR2, FGFR3, FGFR4, NGFR, NTRK1, NTRK2, INSR, IGF1R, PDGFRA, PDGFRB, CSF1R, KIT, FLT3, FLT1, FLT4, KDR, MET, TEK, EPHA2, RET).
- EGFR group activates GRB2 and IRS1.
- GRB2 activates SOS2/SOS1.
- SOS2/SOS1 activates KRAS/NRAS.
- KRAS/NRAS activates RAF1 and PIK3CA group (PIK3CA, PIK3CB, PIK3CD, PIK3R1, PIK3R2, PIK3R3).
- RAF1 activates MAP2K1/MAP2K2 by phosphorylation.
- MAP2K1/MAP2K2 activates MAPK3/MAPK1 by phosphorylation.
- PIK3CA group activates Phosphatidylinositol-3,4,5-trisphosphate.
- Phosphatidylinositol-3,4,5-trisphosphate activates PDPK1 and AKT3/AKT1/AKT2.
- PDPK1 activates RPS6KB1/RPS6KB2, PRKCA, PKN1/PKN2/PKN3, SGK1/SGK2/SGK3 and AKT3/AKT1/AKT2 by phosphorylation.
- AKT3/AKT1/AKT2 activates NOS3, CREB1 group (CREB1, ATF2, ATF4, CREB3L1, CREB3L2, CREB3L3, CREB3L4, CREB3, CREB5, ATF6B), IKBKG/CHUK/IKBKB and MDM2 by phosphorylation.
- AKT3/AKT1/AKT2 inhibits RAF1, GSK3B, CDKN1A, CDKN1B, FOXO3, BAD, CASP9, the complex of TSC2 + TSC1 and NR4A1 by phosphorylation.
- AKT3/AKT1/AKT2 is linked to BRCA1 (relation type not given).
- GSK3B inhibits GYS2/GYS1, MYC and CCND1 by phosphorylation.
- CDKN1B inhibits the complex of CDK2/CDK4/CDK6 + CCND1 group (CCND1, CCND2, CCND3, CCNE1, CCNE2).
- CDKN1A inhibits the complex of CDK2/CDK4/CDK6 + CCND1 group.
- BAD inhibits BCL2L1 and BCL2.
- FOXO3 induces expression of CDKN1B, RBL2, PCK2/PCK1, G6PC3/G6PC2/G6PC1, FASLG and BCL2L11.
- NR4A1 inhibits RXRA and BCL2.
- IKBKG/CHUK/IKBKB indirectly activates NFKB1/RELA.
- NFKB1/RELA induces expression of BCL2L1 and MYB.
- CREB1 group induces expression of BCL2 and MCL1.
- MDM2 inhibits TP53.
- IRS1 activates PIK3CA group.
- TLR2/TLR4 activates RAC1.
- RAC1 activates PIK3CA group.
- PPP2CA group (PPP2CA, PPP2CB, PPP2R1A, PPP2R1B, PPP2R2B, PPP2R2D, PPP2R2A, PPP2R3A, PPP2R3C, PPP2R5A, PPP2R5D, PPP2R5B, PPP2R5E, PPP2R5C, 100663566 [PPP2R3]) inhibits AKT3/AKT1/AKT2 by dephosphorylation.
- PRL group (PRL, OSM, IL2, IL6, IL4, IL7, IFNB1, CSF3, 100662962 [GH], 111750521 [IL3], 100659984 [IFNA], 100660270 [IFNA], 100660554 [IFNA], 100661135 [IFNA], 100661986 [IFNA], 100662831 [IFNA], 100663685 [IFNA], 100665583 [IFNA]) activates the complex of GHR group (GHR, PRLR, OSMR, IL2RA, IL2RB, IL2RG, IL3RA, IL6R, IL4R, IL7R, IFNAR1, IFNAR2, EPOR, CSF3R) + JAK1/JAK2/JAK3.
- 104847364 [IGH] binds SYK.
- SYK activates CD19 by phosphorylation.
- The complex of CD19 + PIK3AP1 activates PIK3CA group.
- JAK1/JAK2/JAK3 activates PIK3CA group.
- THEM4 inhibits AKT3/AKT1/AKT2.
- VWF group (VWF, THBS1, THBS3, COMP, THBS4, THBS2, LAMC1, LAMB1, LAMA1, LAMA2, FN1, COL1A2, COL1A1, COL2A1, COL4A3, COL4A4, COL4A5, COL4A6, COL4A1, COL4A2, COL6A3, COL6A2, COL6A1, COL6A5, COL6A6, COL9A1, COL9A2, COL9A3, LAMA5, LAMA3, LAMA4, LAMB2, LAMB3, LAMB4, LAMC2, LAMC3, CHAD, RELN, SPP1, VTN, TNC, TNR, TNXB, TNN, IBSP, 100664786 [COL6A], 111749628 [LAMA3_5]) activates the complex of ITGA2B group (ITGA2B, ITGA1, ITGA2, ITGA3, ITGA4, ITGA5, ITGA6, ITGAV, ITGA7, ITGA8, ITGA9, ITGA10, ITGA11) + ITGB1 group (ITGB1, ITGB3, ITGB4, ITGB5, ITGB6, ITGB7, ITGB8) + PTK2.
- PTK2 activates PIK3CA group.
- MAGI1/MAGI2 activates PTEN.
- PTEN inhibits Phosphatidylinositol-3,4,5-trisphosphate by dephosphorylation.
- The complex of HSP90AB1/HSP90AA1/HSP90B1 + CDC37 activates AKT3/AKT1/AKT2.
- CRTC2 activates AKT3/AKT1/AKT2 by phosphorylation.
- PHLPP1/PHLPP2 inhibits AKT3/AKT1/AKT2 by dephosphorylation.
- TCL1A/MTCP1 activates AKT3/AKT1/AKT2.
- YWHAB group (YWHAB, YWHAQ, YWHAZ, YWHAE, YWHAG, YWHAH) inhibits FOXO3 and BAD.
- The complex of GNB1 group (GNB1, GNB2, GNB3, GNB4, GNB5, GNG2, GNG3, GNG4, GNG5, GNG7, GNG10, GNG11, GNG12, GNG14, GNG13, GNGT1, GNGT2) + F2R group (F2R, CHRM1, CHRM2, LPAR1, LPAR2, LPAR3, LPAR4, LPAR5, LPAR6) activates PIK3CG/PIK3R5/PIK3R6.
- PIK3CG/PIK3R5/PIK3R6 activates Phosphatidylinositol-3,4,5-trisphosphate.

## Genes
- GYS2 (100658178): glycogen [starch] synthase, liver isoform X1 [K00693; EC 2.4.1.11]
- GYS1 (100659799): glycogen [starch] synthase, muscle isoform X1 [K00693; EC 2.4.1.11]
- PIK3CA (100657948): phosphatidylinositol 4,5-bisphosphate 3-kinase catalytic subunit alpha isoform [K00922; EC 2.7.1.153]
- PIK3CB (100658340): phosphatidylinositol 4,5-bisphosphate 3-kinase catalytic subunit beta isoform isoform X1 [K00922; EC 2.7.1.153]
- PIK3CD (100666266): phosphatidylinositol 4,5-bisphosphate 3-kinase catalytic subunit delta isoform [K00922; EC 2.7.1.153]
- G6PC3 (100657260): glucose-6-phosphatase 3 isoform X1 [K01084; EC 3.1.3.9]
- G6PC2 (100670402): glucose-6-phosphatase 2 [K01084; EC 3.1.3.9]
- G6PC1 (100676625): glucose-6-phosphatase isoform X1 [K01084; EC 3.1.3.9]
- PTEN (100660561): phosphatidylinositol 3,4,5-trisphosphate 3-phosphatase and dual-specificity protein phosphatase PTEN isoform X1 [K01110; EC 3.1.3.16, 3.1.3.48, 3.1.3.67]
- PCK2 (100676836): phosphoenolpyruvate carboxykinase [GTP], mitochondrial [K01596; EC 4.1.1.32]
- PCK1 (100677220): phosphoenolpyruvate carboxykinase, cytosolic [GTP] [K01596; EC 4.1.1.32]
- CDK4 (104847103): cyclin-dependent kinase 4 [K02089; EC 2.7.11.22]
- CDK6 (100655429): cyclin-dependent kinase 6 isoform X1 [K02091; EC 2.7.11.22]
- BAD (100668387): bcl2-associated agonist of cell death [K02158]
- BCL2 (100675268): apoptosis regulator Bcl-2 [K02161]
- CDK2 (100668134): cyclin-dependent kinase 2 isoform X2 [K02206; EC 2.7.11.22]
- MCL1 (100676317): induced myeloid leukemia cell differentiation protein Mcl-1 [K02539]
- NFKB1 (100662194): nuclear factor NF-kappa-B p105 subunit isoform X1 [K02580]
- NGF (100654499): beta-nerve growth factor [K02582]
- NGFR (100671102): LOW QUALITY PROTEIN: tumor necrosis factor receptor superfamily member 16 [K02583]
- PIK3R1 (100653731): phosphatidylinositol 3-kinase regulatory subunit alpha isoform X1 [K02649]
- PIK3R2 (100665045): phosphatidylinositol 3-kinase regulatory subunit beta [K02649]
- PIK3R3 (100675496): phosphatidylinositol 3-kinase regulatory subunit gamma [K02649]
- PRKCA (100665537): protein kinase C alpha type isoform X1 [K02677; EC 2.7.11.13]
- RPS6 (100664539): 40S ribosomal protein S6 [K02991]
- GSK3B (100675105): glycogen synthase kinase-3 beta isoform X2 [K03083; EC 2.7.11.26]
- SOS2 (100656200): son of sevenless homolog 2 isoform X1 [K03099]
- SOS1 (100657379): LOW QUALITY PROTEIN: son of sevenless homolog 1 [K03099]
- NTRK1 (100668650): LOW QUALITY PROTEIN: high affinity nerve growth factor receptor [K03176; EC 2.7.10.1]
- EIF4B (100669248): translation initiation factor 4B [K03258]
- EIF4E (100656498): translation initiation factor 4E [K03259]
- EIF4E1B (100661113): translation initiation factor 4E [K03259]
- EIF4E2 (100671209): translation initiation factor 4E [K03259]
- PPP2R1A (100654486): serine/threonine-protein phosphatase 2A 65 kDa regulatory subunit A alpha isoform [K03456]
- PPP2R1B (100663532): serine/threonine-protein phosphatase 2A 65 kDa regulatory subunit A beta isoform isoform X1 [K03456]
- VWF (100671560): von Willebrand factor [K03900]
- F2R (100668995): proteinase-activated receptor 1 [K03914]
- HSP90AB1 (100656361): heat shock protein HSP 90-beta [K04079]
- HSP90AA1 (100676217): LOW QUALITY PROTEIN: heat shock protein HSP 90-alpha [K04079]
- CHRM1 (100674374): LOW QUALITY PROTEIN: muscarinic acetylcholine receptor M1 [K04129]
- CHRM2 (100666496): muscarinic acetylcholine receptor M2 [K04130]
- LPAR6 (100669291): lysophosphatidic acid receptor 6 [K04273]
- LPAR4 (100656506): lysophosphatidic acid receptor 4 [K04275]
- LPAR1 (100668056): lysophosphatidic acid receptor 1 isoform X1 [K04289]
- LPAR2 (100674529): lysophosphatidic acid receptor 2 [K04291]
- LPAR3 (100655832): lysophosphatidic acid receptor 3 [K04294]
- GNG12 (111750996): guanine nucleotide-binding protein G(I)/G(S)/G(O) subunit gamma-12 [K04347]
- GNG14 (111751488): LOW QUALITY PROTEIN: putative guanine nucleotide-binding protein G(I)/G(S)/G(O) subunit gamma-14 [K04347]
- PPP2R2B (100666413): LOW QUALITY PROTEIN: serine/threonine-protein phosphatase 2A 55 kDa regulatory subunit B beta isoform [K04354]
- PPP2R2D (100666680): serine/threonine-protein phosphatase 2A 55 kDa regulatory subunit B delta isoform isoform X2 [K04354]
- PPP2R2A (100668825): serine/threonine-protein phosphatase 2A 55 kDa regulatory subunit B alpha isoform isoform X2 [K04354]
- BDNF (100667885): LOW QUALITY PROTEIN: brain-derived neurotrophic factor [K04355]
- NTF3 (100670995): neurotrophin-3 [K04356]
- EGF (100670137): LOW QUALITY PROTEIN: pro-epidermal growth factor [K04357]
- FGF5 (100656129): fibroblast growth factor 5 [K04358]
- FGF20 (100656791): fibroblast growth factor 20 [K04358]
- FGF18 (100656834): LOW QUALITY PROTEIN: fibroblast growth factor 18 [K04358]
- FGF16 (100658495): LOW QUALITY PROTEIN: fibroblast growth factor 16 [K04358]
- FGF8 (100662939): fibroblast growth factor 8 [K04358]
- FGF10 (100663120): fibroblast growth factor 10 [K04358]
- FGF4 (100668860): fibroblast growth factor 4 [K04358]
- FGF6 (100668915): fibroblast growth factor 6 [K04358]
- FGF22 (100669156): LOW QUALITY PROTEIN: fibroblast growth factor 22 [K04358]
- FGF9 (100671479): fibroblast growth factor 9 [K04358]
- FGF7 (100672847): fibroblast growth factor 7 [K04358]
- FGF17 (100675766): fibroblast growth factor 17 isoform X1 [K04358]
- NTRK2 (100675363): LOW QUALITY PROTEIN: BDNF/NT-3 growth factors receptor [K04360; EC 2.7.10.1]
- EGFR (100659125): epidermal growth factor receptor isoform X1 [K04361; EC 2.7.10.1]
- FGFR1 (100662289): fibroblast growth factor receptor 1 isoform X3 [K04362; EC 2.7.10.1]
- PDGFRA (100670735): platelet-derived growth factor receptor alpha isoform X1 [K04363; EC 2.7.10.1]
- GRB2 (100655474): growth factor receptor-bound protein 2 [K04364]
- RAF1 (100655727): RAF proto-oncogene serine/threonine-protein kinase isoform X1 [K04366; EC 2.7.11.1]
- MAP2K1 (100667623): dual specificity mitogen-activated protein kinase kinase 1 [K04368; EC 2.7.12.2]
- MAP2K2 (100657587): dual specificity mitogen-activated protein kinase kinase 2 [K04369; EC 2.7.12.2]
- MAPK3 (100658240): mitogen-activated protein kinase 3 [K04371; EC 2.7.11.24]
- MAPK1 (100665157): mitogen-activated protein kinase 1 [K04371; EC 2.7.11.24]
- ATF4 (100662521): cyclic AMP-dependent transcription factor ATF-4 isoform X2 [K04374]
- MYC (100665874): myc proto-oncogene protein [K04377]
- PPP2CA (100664132): serine/threonine-protein phosphatase 2A catalytic subunit alpha isoform [K04382; EC 3.1.3.16]
- PPP2CB (100676230): serine/threonine-protein phosphatase 2A catalytic subunit beta isoform [K04382; EC 3.1.3.16]
- FASLG (100662586): tumor necrosis factor ligand superfamily member 6 [K04389]
- RAC1 (100664204): ras-related C3 botulinum toxin substrate 1 [K04392]
- CASP9 (100656597): caspase-9 isoform X3 [K04399; EC 3.4.22.62]
- JAK2 (100676652): tyrosine-protein kinase JAK2 isoform X1 [K04447; EC 2.7.10.2]
- ATF2 (100657989): cyclic AMP-dependent transcription factor ATF-2 isoform X1 [K04450]
- TP53 (100663725): cellular tumor antigen p53 isoform X1 [K04451]
- AKT3 (100657536): RAC-gamma serine/threonine-protein kinase isoform X2 [K04456; EC 2.7.11.1]
- AKT1 (100660187): RAC-alpha serine/threonine-protein kinase [K04456; EC 2.7.11.1]
- AKT2 (100663184): RAC-beta serine/threonine-protein kinase isoform X1 [K04456; EC 2.7.11.1]
- NR4A1 (100654848): nuclear receptor subfamily 4 group A member 1 [K04465]
- CHUK (100664361): inhibitor of nuclear factor kappa-B kinase subunit alpha isoform X1 [K04467; EC 2.7.11.10]
- CCND1 (100669703): G1/S-specific cyclin-D1 [K04503]
- INS (100661112): insulin [K04526]
- INSR (100668116): LOW QUALITY PROTEIN: insulin receptor [K04527; EC 2.7.10.1]
- GNB1 (100673391): guanine nucleotide-binding protein G(I)/G(S)/G(T) subunit beta-1 [K04536]
- GNB2 (100677127): guanine nucleotide-binding protein G(I)/G(S)/G(T) subunit beta-2 [K04537]
- GNB4 (100669106): LOW QUALITY PROTEIN: guanine nucleotide-binding protein subunit beta-4 [K04538]
- GNB5 (100674665): guanine nucleotide-binding protein subunit beta-5 isoform X1 [K04539]
- GNG3 (100676083): guanine nucleotide-binding protein G(I)/G(S)/G(O) subunit gamma-3 [K04540]
- GNG4 (100664179): guanine nucleotide-binding protein G(I)/G(S)/G(O) subunit gamma-4 [K04541]
- GNG5 (100656403): guanine nucleotide-binding protein G(I)/G(S)/G(O) subunit gamma-5 [K04542]
- GNG7 (100655407): guanine nucleotide-binding protein G(I)/G(S)/G(O) subunit gamma-7 [K04543]
- GNG10 (100662559): guanine nucleotide-binding protein G(I)/G(S)/G(O) subunit gamma-10 [K04545]
- GNG11 (111749727): guanine nucleotide-binding protein G(I)/G(S)/G(O) subunit gamma-11 [K04546]
- GNG13 (100675882): guanine nucleotide-binding protein G(I)/G(S)/G(O) subunit gamma-13 [K04547]
- GNGT1 (111749728): guanine nucleotide-binding protein G(T) subunit gamma-T1 [K04548]
- GNGT2 (111751775): guanine nucleotide-binding protein G(I)/G(S)/G(O) subunit gamma-T2 [K04549]
- BCL2L1 (100655646): bcl-2-like protein 1 isoform X1 [K04570]
- THBS3 (100657841): thrombospondin-3 isoform X2 [K04659]
- COMP (100667600): cartilage oligomeric matrix protein [K04659]
- THBS4 (100673862): thrombospondin-4 [K04659]
- THBS2 (100677407): thrombospondin-2 [K04659]
- RPS6KB1 (100653946): ribosomal protein S6 kinase beta-1 isoform X1 [K04688; EC 2.7.11.1]
- RPS6KB2 (100671034): ribosomal protein S6 kinase beta-2 isoform X1 [K04688; EC 2.7.11.1]
- RELA (100654730): transcription factor p65 isoform X2 [K04735]
- 111750521: interleukin-3-like [K04736]
- IL3RA (104847204): interleukin-3 receptor subunit alpha isoform X1 [K04737]
- IL6R (100664198): interleukin-6 receptor subunit alpha [K05055]
- OSMR (100666724): oncostatin-M-specific receptor subunit beta [K05057]
- CSF3R (100665706): LOW QUALITY PROTEIN: granulocyte colony-stimulating factor receptor [K05061]
- IL2RA (100655361): interleukin-2 receptor subunit alpha [K05068]
- IL2RB (100669139): interleukin-2 receptor subunit beta isoform X1 [K05069]
- IL2RG (100664834): cytokine receptor common subunit gamma isoform X1 [K05070]
- IL4R (100654822): interleukin-4 receptor subunit alpha [K05071]
- IL7R (100671266): interleukin-7 receptor subunit alpha isoform X1 [K05072]
- EPOR (100666267): LOW QUALITY PROTEIN: erythropoietin receptor [K05079]
- GHR (100660760): growth hormone receptor [K05080]
- PRLR (100664727): prolactin receptor [K05081]
- ERBB2 (100662583): receptor tyrosine-protein kinase erbB-2 isoform X2 [K05083; EC 2.7.10.1]
- ERBB3 (100668973): LOW QUALITY PROTEIN: receptor tyrosine-protein kinase erbB-3 [K05084; EC 2.7.10.1]
- ERBB4 (100656755): receptor tyrosine-protein kinase erbB-4 [K05085; EC 2.7.10.1]
- IGF1R (100655087): insulin-like growth factor 1 receptor [K05087; EC 2.7.10.1]
- PDGFRB (100671240): platelet-derived growth factor receptor beta isoform X1 [K05089; EC 2.7.10.1]
- CSF1R (100670956): macrophage colony-stimulating factor 1 receptor isoform X1 [K05090; EC 2.7.10.1]
- KIT (100655943): mast/stem cell growth factor receptor Kit isoform X2 [K05091; EC 2.7.10.1]
- FLT3 (100668366): receptor-type tyrosine-protein kinase FLT3 isoform X1 [K05092; EC 2.7.10.1]
- FGFR2 (100664128): fibroblast growth factor receptor 2 isoform X1 [K05093; EC 2.7.10.1]
- FGFR3 (100674054): fibroblast growth factor receptor 3 isoform X1 [K05094; EC 2.7.10.1]
- FGFR4 (100672193): fibroblast growth factor receptor 4 isoform X1 [K05095; EC 2.7.10.1]
- FLT1 (100668928): vascular endothelial growth factor receptor 1 [K05096; EC 2.7.10.1]
- FLT4 (100677038): LOW QUALITY PROTEIN: vascular endothelial growth factor receptor 3 [K05097; EC 2.7.10.1]
- KDR (100656232): LOW QUALITY PROTEIN: vascular endothelial growth factor receptor 2 [K05098; EC 2.7.10.1]
- MET (100656285): hepatocyte growth factor receptor isoform X1 [K05099; EC 2.7.10.1]
- EPHA2 (100653943): ephrin type-A receptor 2 isoform X1 [K05103; EC 2.7.10.1]
- TEK (100656674): angiopoietin-1 receptor [K05121; EC 2.7.10.1]
- RET (100672176): LOW QUALITY PROTEIN: proto-oncogene tyrosine-protein kinase receptor Ret [K05126; EC 2.7.10.1]
- IFNAR1 (100667586): interferon alpha/beta receptor 1 [K05130]
- IFNAR2 (100672898): interferon alpha/beta receptor 2 isoform X2 [K05131]
- IL6 (100660846): interleukin-6 [K05405]
- 100659984: interferon alpha-5-like [K05414]
- 100660270: interferon alpha-5-like [K05414]
- 100660554: interferon alpha-5-like [K05414]
- 100661135: interferon alpha-5-like [K05414]
- 100661986: interferon alpha-5-like [K05414]
- 100662831: interferon alpha-5-like [K05414]
- 100663685: interferon alpha-6-like [K05414]
- 100665583: interferon alpha-5-like [K05414]
- IFNB1 (100666438): interferon beta [K05415]
- OSM (100660616): oncostatin-M isoform X3 [K05418]
- CSF3 (100657655): granulocyte colony-stimulating factor isoform X6 [K05423]
- IL2 (100656398): interleukin-2 [K05429]
- IL4 (100674484): interleukin-4 [K05430]
- IL7 (100658284): interleukin-7 [K05431]
- 100662962: somatotropin [K05438]
- PRL (100654812): prolactin [K05439]
- VEGFA (100661392): vascular endothelial growth factor A [K05448]
- VEGFC (100657845): vascular endothelial growth factor C [K05449]
- VEGFD (100665819): vascular endothelial growth factor D [K05449]
- PDGFD (100661451): platelet-derived growth factor D [K05450]
- PDGFC (100672750): platelet-derived growth factor C [K05450]
- GDNF (100657622): glial cell line-derived neurotrophic factor isoform X1 [K05452]
- CSF1 (100670704): macrophage colony-stimulating factor 1 isoform X3 [K05453]
- FLT3LG (100669548): fms-related tyrosine kinase 3 ligand isoform X3 [K05454]
- IGF1 (100664710): insulin-like growth factor I isoform X1 [K05459]
- HGF (100665493): hepatocyte growth factor [K05460]
- KITLG (100654759): kit ligand isoform X1 [K05461]
- EFNA4 (100655752): ephrin-A4 isoform X1 [K05462]
- EFNA3 (100656031): ephrin-A3 [K05462]
- EFNA1 (100656322): ephrin-A1 isoform X2 [K05462]
- EFNA5 (100657597): ephrin-A5 [K05462]
- ANGPT1 (100655063): angiopoietin-1 isoform X1 [K05465]
- ANGPT2 (100656215): angiopoietin-2 [K05466]
- ANGPT4 (100677738): angiopoietin-4 [K05467]
- MAGI2 (100666628): atrophin-1 interacting protein 1 [K05629]
- MAGI1 (100676034): membrane-associated guanylate kinase, WW and PDZ domain-containing protein 1 [K05631]
- LAMC1 (100671561): laminin subunit gamma-1 [K05635]
- LAMB1 (100675837): laminin subunit beta-1 isoform X1 [K05636]
- LAMA1 (100672596): laminin subunit alpha-1 [K05637]
- LAMA2 (100677404): laminin subunit alpha-2 [K05637]
- FN1 (100667853): fibronectin isoform X8 [K05717]
- ITGB1 (100664978): integrin beta-1 isoform X1 [K05719]
- PTK2 (100668436): LOW QUALITY PROTEIN: focal adhesion kinase 1 [K05725; EC 2.7.10.2]
- SYK (100663651): LOW QUALITY PROTEIN: tyrosine-protein kinase SYK [K05855; EC 2.7.10.2]
- CREB1 (100675162): cyclic AMP-responsive element-binding protein 1 isoform X1 [K05870]
- PKN1 (100675485): LOW QUALITY PROTEIN: serine/threonine-protein kinase N1 [K06071; EC 2.7.11.13]
- COL1A2 (100668620): collagen alpha-2(I) chain [K06236]
- COL1A1 (100671297): LOW QUALITY PROTEIN: collagen alpha-1(I) chain [K06236]
- COL4A3 (100664111): collagen alpha-3(IV) chain [K06237]
- COL4A4 (100664398): collagen alpha-4(IV) chain [K06237]
- COL4A5 (100667607): collagen alpha-5(IV) chain [K06237]
- COL4A6 (100667893): collagen alpha-6(IV) chain [K06237]
- COL4A1 (100677472): collagen alpha-1(IV) chain [K06237]
- COL4A2 (100677754): LOW QUALITY PROTEIN: collagen alpha-2(IV) chain [K06237]
- COL6A3 (100655197): collagen alpha-3(VI) chain isoform X1 [K06238]
- COL6A2 (100662988): collagen alpha-2(VI) chain [K06238]
- COL6A1 (100663273): collagen alpha-1(VI) chain [K06238]
- 100664786: LOW QUALITY PROTEIN: collagen alpha-4(VI) chain-like [K06238]
- COL6A5 (100665075): LOW QUALITY PROTEIN: collagen alpha-5(VI) chain [K06238]
- COL6A6 (100665360): collagen alpha-6(VI) chain [K06238]
- LAMA5 (100676944): LOW QUALITY PROTEIN: laminin subunit alpha-5 [K06240]
- LAMA3 (104845537): laminin subunit alpha-3 [K06240]
- 111749628: laminin subunit alpha-3-like [K06240]
- LAMA4 (100662531): LOW QUALITY PROTEIN: laminin subunit alpha-4 [K06241]
- LAMB2 (100655070): laminin subunit beta-2 [K06243]
- LAMB3 (100666736): LOW QUALITY PROTEIN: laminin subunit beta-3 [K06244]
- LAMB4 (100658659): LOW QUALITY PROTEIN: laminin subunit beta-4 [K06245]
- LAMC2 (100661346): laminin subunit gamma-2 [K06246]
- LAMC3 (100670126): LOW QUALITY PROTEIN: laminin subunit gamma-3 [K06247]
- CHAD (100669678): chondroadherin [K06248]
- RELN (100655250): LOW QUALITY PROTEIN: reelin [K06249; EC 3.4.21.-]
- SPP1 (100670250): osteopontin [K06250]
- VTN (100653772): LOW QUALITY PROTEIN: vitronectin [K06251]
- TNC (100655345): tenascin isoform X1 [K06252]
- TNR (100656584): tenascin-R isoform X1 [K06252]
- TNXB (100657780): LOW QUALITY PROTEIN: tenascin-X [K06252]
- TNN (100667593): tenascin-N [K06252]
- IBSP (100675022): bone sialoprotein 2 [K06253]
- PDPK1 (100660030): 3-phosphoinositide-dependent protein kinase 1 isoform X1 [K06276; EC 2.7.11.1]
- CD19 (100656532): B-lymphocyte antigen CD19 [K06465]
- ITGA2B (100654429): LOW QUALITY PROTEIN: integrin alpha-IIb [K06476]
- ITGA1 (100674420): integrin alpha-1 [K06480]
- ITGA2 (100674705): integrin alpha-2 [K06481]
- ITGA3 (100671578): LOW QUALITY PROTEIN: integrin alpha-3 [K06482]
- ITGA4 (100674409): integrin alpha-4 [K06483]
- ITGA5 (100676951): integrin alpha-5 [K06484]
- ITGA6 (100661035): integrin alpha-6 isoform X1 [K06485]
- ITGAV (100671252): integrin alpha-V isoform X1 [K06487]
- ITGB3 (100660405): integrin beta-3 isoform X1 [K06493]
- ITGB4 (100671877): LOW QUALITY PROTEIN: integrin beta-4 [K06525]
- ITGA7 (100665471): LOW QUALITY PROTEIN: integrin alpha-7 [K06583]
- ITGA8 (100674808): integrin alpha-8 [K06584]
- ITGA9 (100660884): LOW QUALITY PROTEIN: integrin alpha-9 [K06585]
- ITGA10 (100667832): LOW QUALITY PROTEIN: integrin alpha-10 [K06586]
- ITGA11 (100670461): integrin alpha-11 isoform X1 [K06587]
- ITGB5 (100676335): integrin beta-5 [K06588]
- ITGB6 (100664907): integrin beta-6 isoform X1 [K06589]
- ITGB7 (100661118): integrin beta-7 isoform X1 [K06590]
- ITGB8 (100661984): integrin beta-8 isoform X1 [K06591]
- CDKN1B (100674125): cyclin-dependent kinase inhibitor 1B [K06624]
- CDKN1A (100671706): cyclin-dependent kinase inhibitor 1 [K06625]
- CCNE1 (100659451): G1/S-specific cyclin-E1 isoform X1 [K06626]
- CCNE2 (100668342): G1/S-specific cyclin-E2 isoform X1 [K06626]
- YWHAE (100658987): 14-3-3 protein epsilon isoform X1 [K06630]
- MDM2 (100669448): E3 ubiquitin-protein ligase Mdm2 isoform X2 [K06643; EC 2.3.2.27]
- 104847364: uncharacterized protein LOC104847364 [K06856]
- PRKAA1 (100659413): 5'-AMP-activated protein kinase catalytic subunit alpha-1 isoform X2 [K07198; EC 2.7.11.31]
- PRKAA2 (100671280): 5'-AMP-activated protein kinase catalytic subunit alpha-2 isoform X1 [K07198; EC 2.7.11.31]
- MTOR (100660112): LOW QUALITY PROTEIN: serine/threonine-protein kinase mTOR [K07203; EC 2.7.11.1]
- RPTOR (100657753): regulatory-associated protein of mTOR isoform X1 [K07204]
- EIF4EBP1 (100665518): eukaryotic translation initiation factor 4E-binding protein 1 [K07205]
- TSC1 (100667008): hamartin isoform X1 [K07206]
- TSC2 (100670924): tuberin isoform X4 [K07207]
- RHEB (100671462): GTP-binding protein Rheb isoform X1 [K07208]
- IKBKB (100657363): inhibitor of nuclear factor kappa-B kinase subunit beta isoform X3 [K07209; EC 2.7.11.10]
- IKBKG (100661492): LOW QUALITY PROTEIN: NF-kappa-B essential modulator [K07210]
- STK11 (100665182): serine/threonine-protein kinase STK11 isoform X2 [K07298; EC 2.7.11.1]
- GNB3 (100674807): guanine nucleotide-binding protein G(I)/G(S)/G(T) subunit beta-3 [K07825]
- GNG2 (100668996): guanine nucleotide-binding protein G(I)/G(S)/G(O) subunit gamma-2 isoform X2 [K07826]
- KRAS (100661512): GTPase KRas isoform X2 [K07827]
- NRAS (100659051): GTPase NRas [K07828]
- COL9A1 (100668022): collagen alpha-1(IX) chain isoform X1 [K08131]
- COL9A2 (100671962): collagen alpha-2(IX) chain [K08131]
- COL9A3 (100675250): LOW QUALITY PROTEIN: collagen alpha-3(IX) chain [K08131]
- MLST8 (100670071): target of rapamycin complex subunit LST8 [K08266]
- DDIT4 (100661709): LOW QUALITY PROTEIN: DNA damage-inducible transcript 4 protein [K08270]
- LPAR5 (100674432): lysophosphatidic acid receptor 5 [K08390]
- RXRA (100674208): retinoic acid receptor RXR-alpha-like [K08524]
- TGFA (100665332): protransforming growth factor alpha [K08774]
- CREB5 (100675079): cyclic AMP-responsive element-binding protein 5 isoform X1 [K09047]
- CREB3L1 (100653565): cyclic AMP-responsive element-binding protein 3-like protein 1 [K09048]
- CREB3L2 (100666211): cyclic AMP-responsive element-binding protein 3-like protein 2 [K09048]
- CREB3L3 (100670574): cyclic AMP-responsive element-binding protein 3-like protein 3 [K09048]
- CREB3L4 (100673694): cyclic AMP-responsive element-binding protein 3-like protein 4 [K09048]
- CREB3 (100677344): cyclic AMP-responsive element-binding protein 3 isoform X1 [K09048]
- ATF6B (100666885): cyclic AMP-dependent transcription factor ATF-6 beta isoform X2 [K09049]
- FOXO3 (100657588): forkhead box protein O3 [K09408]
- MYB (100668021): transcriptional activator Myb isoform X1 [K09420]
- HSP90B1 (100670864): endoplasmin [K09487]
- CDC37 (100671953): LOW QUALITY PROTEIN: hsp90 co-chaperone Cdc37 [K09554]
- AREG (100661838): amphiregulin [K09782]
- EREG (100662121): proepiregulin [K09784]
- CCND2 (100668070): G1/S-specific cyclin-D2 [K10151]
- CCND3 (100668683): G1/S-specific cyclin-D3 isoform X1 [K10152]
- TLR2 (100654442): toll-like receptor 2 [K10159]
- TLR4 (100654493): toll-like receptor 4 [K10160]
- TCL1A (100665876): T-cell leukemia/lymphoma 1A [K10167]
- BRCA1 (100653763): breast cancer type 1 susceptibility protein [K10605; EC 2.3.2.27]
- JAK1 (100655548): tyrosine-protein kinase JAK1 [K11217; EC 2.7.10.2]
- JAK3 (100665896): LOW QUALITY PROTEIN: tyrosine-protein kinase JAK3 [K11218; EC 2.7.10.2]
- 100663566: serine/threonine-protein phosphatase 2A regulatory subunit B'' subunit beta [K11583]
- PPP2R3A (100668487): LOW QUALITY PROTEIN: serine/threonine-protein phosphatase 2A regulatory subunit B'' subunit alpha [K11583]
- PPP2R3C (100670795): serine/threonine-protein phosphatase 2A regulatory subunit B'' subunit gamma isoform X1 [K11583]
- PPP2R5A (100659875): serine/threonine-protein phosphatase 2A 56 kDa regulatory subunit alpha isoform [K11584]
- PPP2R5D (100659955): serine/threonine-protein phosphatase 2A 56 kDa regulatory subunit delta isoform [K11584]
- PPP2R5B (100660424): serine/threonine-protein phosphatase 2A 56 kDa regulatory subunit beta isoform [K11584]
- PPP2R5E (100675562): serine/threonine-protein phosphatase 2A 56 kDa regulatory subunit epsilon isoform isoform X1 [K11584]
- PPP2R5C (100676500): LOW QUALITY PROTEIN: serine/threonine-protein phosphatase 2A 56 kDa regulatory subunit gamma isoform [K11584]
- PIK3AP1 (100670326): phosphoinositide 3-kinase adapter protein 1 [K12230]
- NTF4 (100672411): neurotrophin-4 [K12457]
- NOS3 (100668912): LOW QUALITY PROTEIN: nitric oxide synthase, endothelial [K13242; EC 1.14.13.39]
- SGK1 (100666881): serine/threonine-protein kinase Sgk1 isoform X2 [K13302; EC 2.7.11.1]
- SGK2 (100656013): LOW QUALITY PROTEIN: serine/threonine-protein kinase Sgk2 [K13303; EC 2.7.11.1]
- SGK3 (100674894): serine/threonine-protein kinase Sgk3 [K13304; EC 2.7.11.1]
- IGF2 (100664990): insulin-like growth factor II [K13769]
- IRS1 (100664968): insulin receptor substrate 1 [K16172]
- YWHAB (100658856): LOW QUALITY PROTEIN: 14-3-3 protein beta/alpha [K16197]
- YWHAQ (100664090): 14-3-3 protein theta [K16197]
- YWHAZ (100672224): 14-3-3 protein zeta/delta [K16197]
- YWHAG (100653674): 14-3-3 protein gamma [K16198]
- YWHAH (104846772): LOW QUALITY PROTEIN: 14-3-3 protein eta [K16198]
- RBL2 (100660308): retinoblastoma-like protein 2 [K16332]
- CRTC2 (100673108): CREB-regulated transcription coactivator 2 isoform X3 [K16333]
- THEM4 (100671841): acyl-coenzyme A thioesterase THEM4 [K16339; EC 3.1.2.2]
- PHLPP1 (100661325): PH domain leucine-rich repeat-containing protein phosphatase 1 [K16340; EC 3.1.3.16]
- PHLPP2 (100666486): PH domain leucine-rich repeat-containing protein phosphatase 2 [K16340; EC 3.1.3.16]
- BCL2L11 (100659585): Bcl-2-like protein 11 [K16341]
- MTCP1 (100660343): mature T-cell proliferation-1 type B1 [K16837]
- THBS1 (100667431): thrombospondin-1 [K16857]
- VEGFB (100668949): vascular endothelial growth factor B isoform X1 [K16858]
- PGF (100674895): placenta growth factor isoform X2 [K16859]
- PDGFB (100663544): platelet-derived growth factor subunit B isoform X2 [K17386]
- FGF1 (100663763): fibroblast growth factor 1 [K18496]
- FGF2 (100657533): fibroblast growth factor 2 [K18497]
- COL2A1 (100675826): LOW QUALITY PROTEIN: collagen alpha-1(II) chain [K19719]
- PIK3CG (100673566): phosphatidylinositol 4,5-bisphosphate 3-kinase catalytic subunit gamma isoform [K21289; EC 2.7.1.153]
- PIK3R5 (100670067): phosphoinositide 3-kinase regulatory subunit 5 isoform X1 [K21290]
- PIK3R6 (100674744): phosphoinositide 3-kinase regulatory subunit 6 isoform X1 [K21290]
- FGF23 (100668635): fibroblast growth factor 23 [K22428]
- FGF21 (100661893): LOW QUALITY PROTEIN: fibroblast growth factor 21 [K22429]
- PKN2 (100664466): serine/threonine-protein kinase N2 isoform X1 [K23691; EC 2.7.11.13]
- PKN3 (100673655): serine/threonine-protein kinase N3 isoform X5 [K23692; EC 2.7.11.13]
- NRTN (100676745): neurturin [K25414]
- ARTN (100668746): artemin [K25415]
- PSPN (100659201): persephin [K25416]
- 100665171: persephin [K25416]

This pathway is PI3K-Akt signaling pathway - Loxodonta africana (African savanna elephant).
KEGG pathway lav04151
Class: Environmental Information Processing > Signal transduction

The phosphatidylinositol 3' -kinase(PI3K)-Akt signaling pathway is activated by many types of cellular stimuli or toxic insults and regulates fundamental cellular functions such as transcription, translation, proliferation, growth, and survival. The binding of growth factors to their receptor tyrosine kinase (RTK) or G protein-coupled receptors (GPCR) stimulates class Ia and Ib PI3K isoforms, respectively. PI3K catalyzes the production of phosphatidylinositol-3,4,5-triphosphate (PIP3) at the cell membrane. PIP3 in turn serves as a second messenger that helps to activate Akt. Once active, Akt can control key cellular processes by phosphorylating substrates involved in apoptosis, protein synthesis, metabolism, and cell cycle.
